Glycine biosynthesis in Candidatus Filomicrobium marinum

Class: Amino-acid biosynthesis. Proteins placed by automatic annotation (unreviewed entries).

Sub-pathway: glycine from L-serine
Step 1 of 1: glycine hydroxymethyltransferase (EC 2.1.2.1). Genes: glyA (YBN1229_v1_2578, A0A0D6JHL2)
  (6R)-5,10-methylene-5,6,7,8-tetrahydrofolate + glycine + H2O = (6S)-5,6,7,8-tetrahydrofolate + L-serine [RHEA:15481]
